Tetrahydrofolate biosynthesis in Sphingomonas parapaucimobilis NBRC 15100

Class: Cofactor biosynthesis. Proteins placed by automatic annotation (unreviewed entries).

Sub-pathway: 5,6,7,8-tetrahydrofolate from 7,8-dihydrofolate
Step 1 of 1: dihydrofolate reductase (EC 1.5.1.3). Genes: folA (SP5_072_00050, A0A0A1W9K0)
  (6S)-5,6,7,8-tetrahydrofolate + NADP(+) = 7,8-dihydrofolate + NADPH + H(+) [RHEA:15009]

Not placed at a step:
Other members. Genes: folK (SP5_087_00390, A0A0A1WAQ5)
